Organism: Streptomyces fungicidicus. Proteins placed by automatic annotation (unreviewed entries).

Sub-pathway: sn-glycerol 3-phosphate from glycerol
Step 1 of 1: glycerol kinase (EC 2.7.1.30). Genes: glpK (CNQ36_06985, A0A494UJZ4), glpK (CNQ36_08765, A0A494UPM6)
  glycerol + ATP = sn-glycerol 3-phosphate + ADP + H(+) [RHEA:21644]

Pathway: glycerol degradation via glycerol kinase pathway (polyol metabolism) in Streptomyces fungicidicus.
